Siroheme biosynthesis in Marivita geojedonensis

Class: Porphyrin-containing compound metabolism. Proteins placed by automatic annotation (unreviewed entries).

Other members. Genes: MGEO_06035 (A0A1X4NNT8)
